A KEGG organism pathway
Organism: Musca domestica (house fly) (Eukaryotes > Animals > Insects > Diptera)
The steps and any description are KEGG's general ones. This genome's genes are matched to them by orthology.

## Reaction sequence 1
1) L-Glutamate => gamma-L-Glutamyl-L-cysteine. ATP + L-Glutamate + L-Cysteine <=> ADP + Orthophosphate + gamma-L-Glutamyl-L-cysteine (R00894, EC 6.3.2.2). Catalysed by glutamate---cysteine ligase catalytic subunit: 101901375, 101901539; glutamate---cysteine ligase regulatory subunit: Gclm (101897383).
2) gamma-L-Glutamyl-L-cysteine => Glutathione. ATP + gamma-L-Glutamyl-L-cysteine + Glycine <=> ADP + Orthophosphate + Glutathione (R00497, EC 6.3.2.3). Catalysed by glutathione synthase: 101899488.

## Further reactions
gamma-L-Glutamyl-L-cysteine => L-Cysteine + 5-Oxoproline. gamma-L-Glutamyl-L-cysteine <=> 5-Oxoproline + L-Cysteine (R02743, EC 4.3.2.9). Catalysed by gamma-glutamylcyclotransferase: 101889641, 101898676.
5-Oxoproline => L-Glutamate. ATP + 5-Oxoproline + 2 H2O <=> ADP + Orthophosphate + L-Glutamate (R00251, EC 3.5.2.9). Catalysed by 5-oxoprolinase (ATP-hydrolysing): 101901672.
Glutathione => Glutathione disulfide. Hydrogen peroxide + 2 Glutathione <=> Glutathione disulfide + 2 H2O (R00274, EC 1.11.1.9). Catalysed by glutathione peroxidase: Gtpx (101896012).
Glutathione => Cys-Gly + L-Glutamate. Glutathione + H2O <=> Cys-Gly + L-Glutamate (R00494, EC 3.4.19.13). Catalysed by gamma-glutamyltranspeptidase / glutathione hydrolase / leukotriene-C4 hydrolase: 101887560, 101887728, 101892091.
Cys-Gly => Glycine + L-Cysteine. Cys-Gly + H2O <=> L-Cysteine + Glycine (R00899, EC 3.4.11.1, 3.4.11.2). Catalysed by leucyl aminopeptidase: Dip-B (101897444); aminopeptidase N: 101890756, 101890930, 101891219, 101893641, 101896115, 101897053, 101897410, 101901296, 131803751, 131806444; cytosol aminopeptidase: 101898028, 101900683.
Glutathione + L-Amino acid => (5-L-Glutamyl)-L-amino acid + Cys-Gly. Glutathione + L-Amino acid <=> Cys-Gly + (5-L-Glutamyl)-L-amino acid (R01262, EC 2.3.2.2). Catalysed by gamma-glutamyltranspeptidase / glutathione hydrolase / leukotriene-C4 hydrolase: 101887560, 101887728, 101892091.
(5-L-Glutamyl)-L-amino acid <=> 5-Oxoproline + L-Amino acid (R03749, EC 4.3.2.9). Catalysed by gamma-glutamylcyclotransferase: 101889641, 101898676.
RX + Glutathione => R-S-Glutathione. RX + Glutathione <=> Halide + R-S-Glutathione (R03522, EC 2.5.1.18). Catalysed by glutathione S-transferase: 101887250, GST-6A (101887423), 101888110, 101888181, 101888349, GstO1 (101891696), 101892082, 101895036, 101895262, GstE11 (101895316), 101895555, 101895607, gfzf (101895956), 101897094, 101897277, 101897452, Mgstl (101897519), 101897621, 101897781, GstD11 (101897797), 101898455, 101899624, 101899791, 101900016, GstE12 (101900672), 101900726, GstT3 (101900949), 101901044, 109611606, 109612013, 131800471, 131802578, 131802582, 131804104, 131804105, 131804118, 131804126, 131804129, 131804130, 131804133, 131804134, 131804377, 131805975; prostaglandin-H2 D-isomerase / glutathione transferase: GST (101890455), GstS1 (131805341).
R-S-Glutathione => R-S-Cysteinylglycine + L-Glutamate. R-S-Glutathione + H2O <=> R-S-Cysteinylglycine + L-Glutamate (R03916, EC 2.3.2.2). Catalysed by gamma-glutamyltranspeptidase / glutathione hydrolase / leukotriene-C4 hydrolase: 101887560, 101887728, 101892091.
R-S-Cysteinylglycine => S-Substituted L-cysteine + Glycine. R-S-Cysteinylglycine + H2O <=> S-Substituted L-cysteine + Glycine (R04951, EC 3.4.11.1, 3.4.11.2). Catalysed by leucyl aminopeptidase: Dip-B; aminopeptidase N: 101890756, 101890930, 101891219, 101893641, 101896115, 101897053, 101897410, 101901296, 131803751, 131806444; cytosol aminopeptidase: 101898028, 101900683.
Glutathione <=> Cys-Gly + 5-Oxoproline (R11861, EC 4.3.2.7). Catalysed by glutathione-specific gamma-glutamylcyclotransferase: 101893537, 101895999.
Glutathione => Glutathione disulfide. 2 Glutathione + ROOH <=> Glutathione disulfide + H2O + ROH (R12578, EC 1.11.1.27). Catalysed by peroxiredoxin 6: Prx6a (101887675).
Spermidine => Spermine. S-Adenosylmethioninamine + Spermidine <=> 5'-Methylthioadenosine + Spermine (R02869, EC 2.5.1.22). Catalysed by spermine synthase: Sms (101896722).
Tryparedoxin => Tryparedoxin disulfide. 2'-Deoxyribonucleoside diphosphate + Tryparedoxin disulfide + H2O <=> Ribonucleoside diphosphate + Tryparedoxin (R08363, EC 1.17.4.1). Catalysed by ribonucleoside-diphosphate reductase subunit M1: RnrL (101890541); ribonucleoside-diphosphate reductase subunit M2: RnrS (101897812).
Trypanothione => Trypanothione disulfide. 2'-Deoxyribonucleoside diphosphate + Trypanothione disulfide + H2O <=> Ribonucleoside diphosphate + Trypanothione (R08364, EC 1.17.4.1). Catalysed by ribonucleoside-diphosphate reductase subunit M1: RnrL; ribonucleoside-diphosphate reductase subunit M2: RnrS.
NADP+ => NADPH. Isocitrate + NADP+ <=> 2-Oxoglutarate + CO2 + NADPH + H+ (R00267, EC 1.1.1.42). Catalysed by isocitrate dehydrogenase: Idh (101889639).
NADP+ => NADPH. 6-Phospho-D-gluconate + NADP+ <=> D-Ribulose 5-phosphate + CO2 + NADPH + H+ (R01528, EC 1.1.1.44). Catalysed by 6-phosphogluconate dehydrogenase: Pgd (101897293).
NADP+ => NADPH. beta-D-Glucose 6-phosphate + NADP+ <=> D-Glucono-1,5-lactone 6-phosphate + NADPH + H+ (R02736, EC 1.1.1.363, 1.1.1.49). Catalysed by glucose-6-phosphate 1-dehydrogenase: Zw (101896233).
L-Ornithine => Putrescine. L-Ornithine <=> Putrescine + CO2 (R00670, EC 4.1.1.17). Catalysed by ornithine decarboxylase: 101892809, ODC (101892980), 101893438, 131801724, 131801725, 131804733.
Putrescine => Spermidine. S-Adenosylmethioninamine + Putrescine <=> 5'-Methylthioadenosine + Spermidine (R01920, EC 2.5.1.16). Catalysed by spermidine synthase: 101888390, 131804269.
Cadaverine => Aminopropylcadaverine. S-Adenosylmethioninamine + Cadaverine <=> 5'-Methylthioadenosine + Aminopropylcadaverine (R08359, EC 2.5.1.16). Catalysed by spermidine synthase: 101888390, 131804269.

Name of this pathway: Glutathione metabolism - Musca domestica (house fly)
KEGG pathway mde00480
Class: Metabolism > Metabolism of other amino acids

## Modules complete in this genome
Glutathione biosynthesis, glutamate => glutathione (M00118)
